phospholipid desaturation

Organism: Zea mays Ms71
Source: MaizeGDB_E2P2_Ms71 E2P2 pathway table (computationally predicted pathway/genome database)

Steps:
1. 1-oleoyl-2-oleoyl-phosphatidylcholine + dioxygen + 2 ferrocytochrome b5 + 2 H+ => 1-linoleoyl-2-oleoyl-phosphatidylcholine + 2 H2O + 2 ferricytochrome b5 (EC 1.14.19.22; RXN-8320)
   no enzyme is linked to this step in the database
2. 1-linoleoyl-2-oleoyl-phosphatidylcholine + dioxygen + 2 ferrocytochrome b5 + 2 H+ => 1-α-linolenoyl-2-oleoyl-phosphatidylcholine + 2 H2O + 2 ferricytochrome b5 (EC 1.14.19.25; RXN-8321)
   no enzyme is linked to this step in the database
3. 1-α-linolenoyl-2-oleoyl-phosphatidylcholine + dioxygen + 2 ferrocytochrome b5 + 2 H+ => 1-α-linolenoyl-2-linoleoyl-phosphatidylcholine + 2 H2O + 2 ferricytochrome b5 (EC 1.14.19.22; RXN-8330)
   no enzyme is linked to this step in the database
4. 1-oleoyl-2-oleoyl-phosphatidylcholine + dioxygen + 2 ferrocytochrome b5 + 2 H+ => 1-oleoyl-2-linoleoyl-phosphatidylcholine + 2 H2O + 2 ferricytochrome b5 (EC 1.14.19.22; RXN-8327)
   no enzyme is linked to this step in the database
5. 1-oleoyl-2-linoleoyl-phosphatidylcholine + dioxygen + 2 ferrocytochrome b5 + 2 H+ => 1-linoleoyl-2-linoleoyl-phosphatidylcholine + 2 H2O + 2 ferricytochrome b5 (EC 1.14.19.22; RXN-8322)
   no enzyme is linked to this step in the database
6. 1-linoleoyl-2-linoleoyl-phosphatidylcholine + dioxygen + 2 ferrocytochrome b5 + 2 H+ => 1-α-linolenoyl-2-linoleoyl-phosphatidylcholine + 2 H2O + 2 ferricytochrome b5 (EC 1.14.19.25; RXN-8323)
   no enzyme is linked to this step in the database
7. 1-α-linolenoyl-2-linoleoyl-phosphatidylcholine + dioxygen + 2 ferrocytochrome b5 + 2 H+ => 1-α-linolenoyl-2-α-linolenoyl-phosphatidylcholine + 2 H2O + 2 ferricytochrome b5 (EC 1.14.19.25; RXN-8331)
   no enzyme is linked to this step in the database
   follows step 3
8. 1-oleoyl-2-linoleoyl-phosphatidylcholine + dioxygen + 2 ferrocytochrome b5 + 2 H+ => 1-oleoyl-2-α-linolenoyl-phosphatidylcholine + 2 H2O + 2 ferricytochrome b5 (EC 1.14.19.25; RXN-8326)
   no enzyme is linked to this step in the database
   follows step 4
9. 1-oleoyl-2-α-linolenoyl-phosphatidylcholine + dioxygen + 2 ferrocytochrome b5 + 2 H+ => 1-linoleoyl-2-α-linolenoyl-phosphatidylcholine + 2 H2O + 2 ferricytochrome b5 (EC 1.14.19.22; RXN-8324)
   no enzyme is linked to this step in the database
10. 1-linoleoyl-2-oleoyl-phosphatidylcholine + dioxygen + 2 ferrocytochrome b5 + 2 H+ => 1-linoleoyl-2-linoleoyl-phosphatidylcholine + 2 H2O + 2 ferricytochrome b5 (EC 1.14.19.22; RXN-8328)
   no enzyme is linked to this step in the database
   follows step 1
11. 1-linoleoyl-2-linoleoyl-phosphatidylcholine + dioxygen + 2 ferrocytochrome b5 + 2 H+ => 1-linoleoyl-2-α-linolenoyl-phosphatidylcholine + 2 H2O + 2 ferricytochrome b5 (EC 1.14.19.25; RXN-8329)
   no enzyme is linked to this step in the database
   follows step 5
12. 1-linoleoyl-2-α-linolenoyl-phosphatidylcholine + dioxygen + 2 ferrocytochrome b5 + 2 H+ => 1-α-linolenoyl-2-α-linolenoyl-phosphatidylcholine + 2 H2O + 2 ferricytochrome b5 (EC 1.14.19.25; RXN-8325)
   no enzyme is linked to this step in the database
   follows step 9
13. 1-oleoyl-2-palmitoyl-phosphatidylglycerol + dioxygen + 2 reduced ferredoxin [iron-sulfur] cluster + 2 H+ => 1-linoleoyl-2-palmitoyl-phosphatidylglycerol + 2 H2O + 2 oxidized ferredoxin [iron-sulfur] cluster (EC 1.14.19.23; RXN-8316)
   no enzyme is linked to this step in the database
14. 1-linoleoyl-2-palmitoyl-phosphatidylglycerol + dioxygen + 2 reduced ferredoxin [iron-sulfur] cluster + 2 H+ => 1-α-linolenoyl-2-palmitoyl-phosphatidylglycerol + 2 H2O + 2 oxidized ferredoxin [iron-sulfur] cluster (EC 1.14.19.35; RXN-8317)
   no enzyme is linked to this step in the database
15. 1-α-linolenoyl-2-palmitoyl-phosphatidylglycerol + dioxygen + 2 reduced ferredoxin [iron-sulfur] cluster + 2 H+ => 1-α-linolenoyl-2-(3E)-hexadecenoyl-phosphatidylglycerol + 2 H2O + 2 oxidized ferredoxin [iron-sulfur] cluster (EC 1.14.19.43; RXN-8319)
   no enzyme is linked to this step in the database
16. 1-oleoyl-2-palmitoyl-phosphatidylglycerol + dioxygen + 2 reduced ferredoxin [iron-sulfur] cluster + 2 H+ => 1-oleoyl-2-(3E)-hexadecenoyl-phosphatidylglycerol + 2 H2O + 2 oxidized ferredoxin [iron-sulfur] cluster (EC 1.14.19.43; RXN-1725)
   enzyme: palmitoyl-[glycerolipid] 3-(E)-desaturase, encoded by Zm00035ab428970, Zm00035ab429030
17. 1-oleoyl-2-(3E)-hexadecenoyl-phosphatidylglycerol + dioxygen + 2 reduced ferredoxin [iron-sulfur] cluster + 2 H+ => 1-linoleoyl-2-(3E)-hexadecenoyl-phosphatidylglycerol + 2 H2O + 2 oxidized ferredoxin [iron-sulfur] cluster (EC 1.14.19.23; RXN-1726)
   enzyme: acyl-lipid (n+3)-(Z)-desaturase (ferredoxin), encoded by Zm00035ab042200
18. 1-linoleoyl-2-palmitoyl-phosphatidylglycerol + dioxygen + 2 reduced ferredoxin [iron-sulfur] cluster + 2 H+ => 1-linoleoyl-2-(3E)-hexadecenoyl-phosphatidylglycerol + 2 H2O + 2 oxidized ferredoxin [iron-sulfur] cluster (EC 1.14.19.43; RXN-8318)
   no enzyme is linked to this step in the database
   follows step 13
19. 1-linoleoyl-2-(3E)-hexadecenoyl-phosphatidylglycerol + dioxygen + 2 reduced ferredoxin [iron-sulfur] cluster + 2 H+ => 1-α-linolenoyl-2-(3E)-hexadecenoyl-phosphatidylglycerol + 2 H2O + 2 oxidized ferredoxin [iron-sulfur] cluster (EC 1.14.19.35; RXN-1727)
   enzyme: sn-2 acyl-lipid omega-3 desaturase (ferredoxin), encoded by Zm00035ab013900, Zm00035ab114920, Zm00035ab411600
   follows step 17
20. 1-palmitoyl-2-oleoyl-phosphatidylcholine + dioxygen + 2 ferrocytochrome b5 + 2 H+ => 1-palmitoyl-2-linoleoyl-phosphatidylcholine + 2 H2O + 2 ferricytochrome b5 (EC 1.14.19.22; RXN-8360)
   no enzyme is linked to this step in the database
21. 1-palmitoyl-2-linoleoyl-phosphatidylcholine + dioxygen + 2 ferrocytochrome b5 + 2 H+ => 1-palmitoyl-2-α-linolenoyl-phosphatidylcholine + 2 H2O + 2 ferricytochrome b5 (EC 1.14.19.25; RXN-8361)
   no enzyme is linked to this step in the database

Genes (6): Zm00035ab428970, Zm00035ab429030, Zm00035ab042200, Zm00035ab013900, Zm00035ab114920, Zm00035ab411600

Identifier: PWY-762
Synonyms: fatty acid desaturation; polyunsaturated phospholipid biosynthesis
Pathway class: Phospholipid Biosynthesis
Evidence in the reference record: experimental
References: PMID 10677432

Summary (from the reference record of this pathway):
Fatty acids constitute a major component of plant membranes in the form of glycerolipids, mainly phosphoglycerolipids and glycosylglycerolipids. The majority of them have C16 or C18 carbon chains and are attached to the sn-1 and sn-2 positions of the glycerol backbone. In Arabidopsis, the major fatty acids are C16:0, C16:1, C16:2, C16:3, C18:1, C18:2, and C18:3. Unsaturated fatty acids are significant to membrane functions such as photosynthesis and cold tolerance. C16:3 and C18:3 together make up more than 90% of the fatty acid content of monogalactosyldiacylglycerol (MGDG), a major glycosylglycerolipid of leaf chloroplast membranes. C18:1 is desaturated from C18:0 in the form of stearoyl-ACP (oleate biosynthesis I (plants)) and is subsequently incorporated into glycerolipids. The rest of the unsaturated fatty acids, C16:1, C16:2, C16:3, C18:2 and C18:3, on the other hand, are desaturated from C16:0 or C18:1 after C16:0 and C18:1 are incorporated into glycerolipids. These latter desaturation processes are catalyzed by membrane-bound fatty acid desaturases, and occur in chloroplasts and ER. Fatty acid desaturation is best studied in Arabidopsis using desaturase mutants. The desaturation of phosphatidylglycerol occurs in the chloroplast, and the desaturation of phosphatidylcholine occurs in the ER. Note that desaturation occurs on both sn-1 and sn-2 acyl chains, and that the order of the desaturation steps on one chain versus the other is not known. Here, all the possible steps are presented.
